L-valine biosynthesis in Paenibacillus endophyticus

Class: Amino-acid biosynthesis. Proteins placed by automatic annotation (unreviewed entries).

Sub-pathway: L-valine from pyruvate
Step 1 of 4: acetolactate synthase (EC 2.2.1.6). Genes: FHS16_004415 (A0A7W5CAW9), FHS16_000567 (A0A7W5G8R0), FHS16_004414 (A0A7W5GCT5)
  2 pyruvate + H(+) = (2S)-2-acetolactate + CO2 [RHEA:25249]
Step 2 of 4: ketol-acid reductoisomerase (NADP(+)) (EC 1.1.1.86); ketol-acid reductoisomerase [NAD(P)(+)] (EC 1.1.1.383). Genes: ilvC (FHS16_004413, A0A7W5GBZ6)
  (2R)-2,3-dihydroxy-3-methylbutanoate + NADP(+) = (2S)-2-acetolactate + NADPH + H(+) [RHEA:22068]
  (2R,3R)-2,3-dihydroxy-3-methylpentanoate + NADP(+) = (S)-2-ethyl-2-hydroxy-3-oxobutanoate + NADPH + H(+) [RHEA:13493]
Step 3 of 4: dihydroxy-acid dehydratase (EC 4.2.1.9). Genes: ilvD (FHS16_000282, A0A7W5G848)
  (2R,3R)-2,3-dihydroxy-3-methylpentanoate = (S)-3-methyl-2-oxopentanoate + H2O [RHEA:27694]
  (2R)-2,3-dihydroxy-3-methylbutanoate = 3-methyl-2-oxobutanoate + H2O [RHEA:24809]
Step 4 of 4: branched-chain-amino-acid transaminase (EC 2.6.1.42). Genes: FHS16_003650 (A0A7W5C9F9)
  L-isoleucine + 2-oxoglutarate = (S)-3-methyl-2-oxopentanoate + L-glutamate [RHEA:24801]
  L-leucine + 2-oxoglutarate = 4-methyl-2-oxopentanoate + L-glutamate [RHEA:18321]
  L-valine + 2-oxoglutarate = 3-methyl-2-oxobutanoate + L-glutamate [RHEA:24813]
